MapMan bin: RNA biosynthesis > DNA-dependent RNA polymerase (Pol) complexes > Pol V catalytic components > subunit 1
Species: Helianthus annuus
Database: MapMan bin assignment (PLAZA 5.0)
Identifier: 15.1.5.1
Parent bin: RNA biosynthesis > DNA-dependent RNA polymerase (Pol) complexes > Pol V catalytic components

Genes assigned to this bin (2):
- HanXRQChr15g0481481
- HanXRQChr01g0022531
